One subsystem of Gut microbiome atlas model msp_0640, a genome-scale metabolic model of unclassified Oscillibacter (metagenomic species pangenome msp_0640): 11 reactions.
The model file names no subsystems; reactions are grouped by the subsystem or pathway that their identifiers have in BiGG, VMH, KEGG or MetaCyc, so a group may be only a fragment of its pathway.

- D-Altronate -> H2O + 2-keto-3-deoxygluconate in the cytosol. D-Altronate hydro-lyase (EC 4.2.1.7), no gene assigned.
- ATP + D-Lyxulose -> ADP + D-Xylulose5-phosphate in the cytosol. ATP:D-xylulose 5-phosphotransferase (EC 2.7.1.17), no gene assigned.
- D-Galacturonate <-> D-Tagaturonate in the cytosol. D-Galacturonate ketol-isomerase (EC 5.3.1.12), no gene assigned.
- NAD + D-Altronate <-> NADH + H+ + D-Tagaturonate in the cytosol. D-Altronate:NAD+ 3-oxidoreductase (EC 1.1.1.58), no gene assigned.
- ATP + L-Ribulose -> ADP + L-ribulose-5-phosphate in the cytosol. ATP:L-ribulose 5-phosphotransferase (EC 2.7.1.16), no gene assigned.
- 5-Dehydro-4-deoxy-D-glucuronate <-> 2,5-Diketo-3-deoxy-D-gluconate in the cytosol. 5-Dehydro-4-deoxy-D-glucuronate ketol-isomerase (EC 5.3.1.17), no gene assigned.
- NADH + H+ + 2,5-Diketo-3-deoxy-D-gluconate -> NAD + 2-keto-3-deoxygluconate in the cytosol. 2-Dehydro-3-deoxy-D-gluconate:NAD+ 5-oxidoreductase (EC 1.1.1.125, 1.1.1.127), no gene assigned.
- D-Mannonate -> H2O + 2-keto-3-deoxygluconate in the cytosol. D-mannonate hydro-lyase (EC 4.2.1.8), no gene assigned.
- NADPH + H+ + D-Lyxulose -> NADP + D-Lyxitol in the cytosol. D-arabinitol:NADP+ oxidoreductase (EC 1.1.1.287), no gene assigned.
- NADP + D-Lyxitol <-> NADPH + H+ + D-Ribulose in the cytosol. D-arabinitol:NADP+ oxidoreductase (EC 1.1.1.287), no gene assigned.
- ATP + D-Ribulose -> ADP + D-Ribulose5-phosphate in the cytosol. ATP:D-ribulose 5-phosphotransferase (EC 2.7.1.16, 2.7.1.47), no gene assigned.

Subsystem: Pentose and glucuronate interconversions